EXOSC10
Organism: Homo sapiens
Evidence: text mining, prediction, high-throughput screens or automatic expansion of pathway diagrams; not curated as such by hand
Identifier: Q01780
Protein name: Exosome complex component 10

Text-mined or predicted regulation:
E2F4 (Transcription factor E2F4) regulates transcription of EXOSC10 [PAZAR, DoRothEA confidence D; PMID 21247883]
ETS1 (Protein C-ets-1) regulates transcription of EXOSC10 [PAZAR, DoRothEA confidence D; PMID 20019798]
MITF (Microphthalmia-associated transcription factor) regulates transcription of EXOSC10 [PAZAR, DoRothEA confidence D; PMID 21258399]
Transcription factors without a cited paper, each regulates transcription of EXOSC10: EGR1, ESR1, FOXA1, GATA3, SPI1, TFAP2C [PAZAR, DoRothEA confidence D]; GLYR1 [ReMap, DoRothEA confidence D]